CTP biosynthesis via de novo pathway in Fonsecaea multimorphosa CBS 102226

Class: Pyrimidine metabolism. Proteins placed by automatic annotation (unreviewed entries).

Sub-pathway: CTP from UDP
Step 2 of 2: CTP synthase (glutamine hydrolyzing) (EC 6.3.4.2). Genes: Z520_07789 (A0A0D2KIS3)
  UTP + L-glutamine + ATP + H2O = CTP + L-glutamate + ADP + phosphate + 2 H(+) [RHEA:26426]
